# Integrated stress response (ISR) signaling pathway - Stomatobaculum sp. F0698
KEGG pathway stom04156
Organism: Stomatobaculum sp. F0698 (Prokaryotes > Bacteria > Clostridia > Stomatobaculum)
Projected from a reference pathway through KEGG orthologs, so not all of it need apply to this organism.
Class: Cellular Processes > Cell growth and death

[Genes]
htpG (QU660_04895): molecular chaperone HtpG [K04079]
QU660_01520: tRNA-Met [K14230]
QU660_06290: tRNA-Ile [K14230]
QU660_09335: tRNA-Met [K14230]
dnaK (QU660_01705): molecular chaperone DnaK [K04043]
groL (QU660_03710): chaperonin GroEL [K04077; EC 5.6.1.7]
